Organism: Quercus lobata
Source: MapMan bin assignment (PLAZA 5.0)

Genes assigned to this bin (1):
- DELTA-OAT (ornithine-delta-aminotransferase)

MapMan bin: Amino acid metabolism > biosynthesis > glutamate family > glutamate-derived amino acids > proline > alternative pathway > ornithine aminotransferase
Identifier: 4.1.1.1.4.2.2
Parent bin: Amino acid metabolism > biosynthesis > glutamate family > glutamate-derived amino acids > proline > alternative pathway
